Riboflavin metabolism in Pseudomonas azotifigens DSM 17556
Subsystem of EMBL GEMs Pseudomonas azotifigens DSM 17556, a genome-scale metabolic model of Pseudomonas azotifigens DSM 17556. It holds 3 reactions and 4 genes.
The model file names no subsystems; reactions are grouped by the subsystem or pathway that their identifiers have in BiGG, VMH, KEGG or MetaCyc, so a group may be only a fragment of its pathway.

1. ACP1 FMN, EC 3.1.3.2
   FMN + H2O => Phosphate + Riboflavin  (cytosol)
   Genes: WP_028239370.1

2. GTP cyclohydrolase II
   GTP + 3 H2O => Formate + 2 H+ + Diphosphate + 2 5 Diamino 6 hydroxy 4 5 phosphoribosylamino pyrimidine  (cytosol)
   Genes: WP_028238667.1 or WP_028238697.1

3. Diaminohydroxyphosphoribosylaminopyrimidine deaminase
   H+ + H2O + 2 5 Diamino 6 hydroxy 4 5 phosphoribosylamino pyrimidine => 5-Amino-6-(5'-phosphoribosylamino)uracil + Ammonium  (cytosol)
   Genes: WP_043237719.1

Genes: WP_028239370.1, WP_043237719.1, WP_028238667.1, WP_028238697.1